Transport, Inner Membrane in Acinetobacter beijerinckii CIP 110307
Subsystem of EMBL GEMs Acinetobacter beijerinckii CIP 110307, a genome-scale metabolic model of Acinetobacter beijerinckii CIP 110307. It holds 177 reactions and 73 genes.
The model file names no subsystems; reactions are grouped by the subsystem or pathway that their identifiers have in BiGG, VMH, KEGG or MetaCyc, so a group may be only a fragment of its pathway.

- 1,2-Diacyl-sn-glycerol (ditetradecanoyl, n-C14:0) [periplasm] → 1,2-Diacyl-sn-glycerol (ditetradecanoyl, n-C14:0) [cytosol]. 1,2 diacylglycerol transport via flipping (periplasm to cytoplasm, n-C14:0), no gene assigned.
- 1,2-Diacyl-sn-glycerol (ditetradec-7-enoyl, n-C14:1) [periplasm] → 1,2-Diacyl-sn-glycerol (ditetradec-7-enoyl, n-C14:1) [cytosol]. 1,2 diacylglycerol transport via flipping (periplasm to cytoplasm, n-C14:1), no gene assigned.
- 1,2-Diacyl-sn-glycerol (dihexadec-9-enoyl, n-C16:1) [periplasm] → 1,2-Diacyl-sn-glycerol (dihexadec-9-enoyl, n-C16:1) [cytosol]. 1,2 diacylglycerol transport via flipping (periplasm to cytoplasm, n-C16:1), no gene assigned.
- (S)-Propane-1,2-diol [periplasm] ⇌ (S)-Propane-1,2-diol [cytosol]. (S)-Propane-1,2-diol facilitated transport (periplasm), encoded by F933_RS10250.
- 2-Acyl-sn-glycero-3-phosphoethanolamine (n-C12:0) [periplasm] → 2-Acyl-sn-glycero-3-phosphoethanolamine (n-C12:0) [cytosol]. 2-Acyl-sn-glycero-3-phosphoethanolamine (n-C12:0) transporter via facilitated diffusion (periplasm), no gene assigned.
- 2-Acyl-sn-glycero-3-phosphoethanolamine (n-C14:0) [periplasm] → 2-Acyl-sn-glycero-3-phosphoethanolamine (n-C14:0) [cytosol]. 2-Acyl-sn-glycero-3-phosphoethanolamine (n-C14:0) transporter via facilitated diffusion (periplasm), no gene assigned.
- 2-Acyl-sn-glycero-3-phosphoethanolamine (n-C14:1) [periplasm] → 2-Acyl-sn-glycero-3-phosphoethanolamine (n-C14:1) [cytosol]. 2-Acyl-sn-glycero-3-phosphoethanolamine (n-C14:1) transporter via facilitated diffusion (periplasm), no gene assigned.
- 2-Acyl-sn-glycero-3-phosphoethanolamine (n-C16:0) [periplasm] → 2-Acyl-sn-glycero-3-phosphoethanolamine (n-C16:0) [cytosol]. 2-Acyl-sn-glycero-3-phosphoethanolamine (n-C16:0) transporter via facilitated diffusion (periplasm), no gene assigned.
- 2-Acyl-sn-glycero-3-phosphoethanolamine (n-C16:1) [periplasm] → 2-Acyl-sn-glycero-3-phosphoethanolamine (n-C16:1) [cytosol]. 2-Acyl-sn-glycero-3-phosphoethanolamine (n-C16:1) transporter via facilitated diffusion (periplasm), no gene assigned.
- 2-Acyl-sn-glycero-3-phosphoethanolamine (n-C18:0) [periplasm] → 2-Acyl-sn-glycero-3-phosphoethanolamine (n-C18:0) [cytosol]. 2-Acyl-sn-glycero-3-phosphoethanolamine (n-C18:0) transporter via facilitated diffusion (periplasm), no gene assigned.
- 2-Acyl-sn-glycero-3-phosphoethanolamine (n-C18:1) [periplasm] → 2-Acyl-sn-glycero-3-phosphoethanolamine (n-C18:1) [cytosol]. 2-Acyl-sn-glycero-3-phosphoethanolamine (n-C18:1) transporter via facilitated diffusion (periplasm), no gene assigned.
- 2-Acyl-sn-glycero-3-phosphoglycerol (n-C12:0) [periplasm] → 2-Acyl-sn-glycero-3-phosphoglycerol (n-C12:0) [cytosol]. 2-Acyl-sn-glycero-3-phosphoglycerol (n-C12:0) transporter via facilitated diffusion (periplasm), no gene assigned.
- 2-Acyl-sn-glycero-3-phosphoglycerol (n-C14:0) [periplasm] → 2-Acyl-sn-glycero-3-phosphoglycerol (n-C14:0) [cytosol]. 2-Acyl-sn-glycero-3-phosphoglycerol (n-C14:0) transporter via facilitated diffusion (periplasm), no gene assigned.
- 2-Acyl-sn-glycero-3-phosphoglycerol (n-C14:1) [periplasm] → 2-Acyl-sn-glycero-3-phosphoglycerol (n-C14:1) [cytosol]. 2-Acyl-sn-glycero-3-phosphoglycerol (n-C14:1) transporter via facilitated diffusion (periplasm), no gene assigned.
- 2-Acyl-sn-glycero-3-phosphoglycerol (n-C16:0) [periplasm] → 2-Acyl-sn-glycero-3-phosphoglycerol (n-C16:0) [cytosol]. 2-Acyl-sn-glycero-3-phosphoglycerol (n-C16:0) transporter via facilitated diffusion (periplasm), no gene assigned.
- 2-Acyl-sn-glycero-3-phosphoglycerol (n-C16:1) [periplasm] → 2-Acyl-sn-glycero-3-phosphoglycerol (n-C16:1) [cytosol]. 2-Acyl-sn-glycero-3-phosphoglycerol (n-C16:1) transporter via facilitated diffusion (periplasm), no gene assigned.
- 2-Acyl-sn-glycero-3-phosphoglycerol (n-C18:0) [periplasm] → 2-Acyl-sn-glycero-3-phosphoglycerol (n-C18:0) [cytosol]. 2-Acyl-sn-glycero-3-phosphoglycerol (n-C18:0) transporter via facilitated diffusion (periplasm), no gene assigned.
- 2-Acyl-sn-glycero-3-phosphoglycerol (n-C18:1) [periplasm] → 2-Acyl-sn-glycero-3-phosphoglycerol (n-C18:1) [cytosol]. 2-Acyl-sn-glycero-3-phosphoglycerol (n-C18:1) transporter via facilitated diffusion (periplasm), no gene assigned.
- H+ [periplasm] + 2-Dehydro-D-gluconate [periplasm] → H+ [cytosol] + 2-Dehydro-D-gluconate [cytosol]. 2DHGLCNkt tpp, no gene assigned.
- H+ [periplasm] + 3,4-Dihydroxybenzoate [periplasm] ⇌ H+ [cytosol] + 3,4-Dihydroxybenzoate [cytosol]. 3,4DHBZ1t LPAREN pp RPAREN, encoded by pcaK.
- H+ [periplasm] + 3-Oxoadipate [periplasm] ⇌ H+ [cytosol] + 3-Oxoadipate [cytosol]. 3OXOADPt LPAREN pp RPAREN, encoded by F933_RS07605.
- H+ [periplasm] + 4-Hydroxybenzaldehyde [periplasm] → H+ [cytosol] + 4-Hydroxybenzaldehyde [cytosol]. 4-hydroxybenzoaldehyde transport in via proton symport  (periplasm), no gene assigned.
- H+ [periplasm] + 4-Hydroxyphenylacetate [periplasm] → H+ [cytosol] + 4-Hydroxyphenylacetate [cytosol]. 4 hydroxyphenylacetate transport in via proton symport periplasm, encoded by hutC.
- H+ [periplasm] + 4-Hydroxy-L-threonine [periplasm] ⇌ 4-Hydroxy-L-threonine [cytosol] + H+ [cytosol]. 4-hydroxy-L-threonine transport, no gene assigned.
- 5-Dehydro-D-gluconate [periplasm] + H+ [periplasm] ⇌ 5-Dehydro-D-gluconate [cytosol] + H+ [cytosol]. 5-Dehydro-D-gluconate transport via proton symport, reversible (periplasm), no gene assigned.
- 4-Aminobutanoate [periplasm] + H+ [periplasm] → 4-Aminobutanoate [cytosol] + H+ [cytosol]. 4-aminobutyrate transport in via proton symport (periplasm), encoded by F933_RS07945.
- Acetaldehyde [periplasm] ⇌ Acetaldehyde [cytosol]. Acetaldehyde reversible transport (periplasm), spontaneous (no gene).
- O-Acetyl-L-serine [cytosol] → O-Acetyl-L-serine [periplasm]. O-Acetyl-L-serine export via facilitated transport, encoded by F933_RS01145 or F933_RS06590.
- Acetate [periplasm] + H+ [periplasm] ⇌ Acetate [cytosol] + H+ [cytosol]. Acetate reversible transport via proton symport (periplasm), encoded by F933_RS10910.
- Acetate [periplasm] + Sodium [periplasm] ⇌ Acetate [cytosol] + Sodium [cytosol]. Na+/Acetate symport (periplasm), encoded by F933_RS09825.
- Adenine [periplasm] + H+ [periplasm] ⇌ Adenine [cytosol] + H+ [cytosol]. Adenine transport via proton symport (reversible) (periplasm), encoded by F933_RS14410 or F933_RS12335.
- Adenosine [periplasm] + H+ [periplasm] ⇌ Adenosine [cytosol] + H+ [cytosol]. Adenosine transport in via proton symport (periplasm), no gene assigned.
- 2-Oxoglutarate [periplasm] + H+ [periplasm] ⇌ 2-Oxoglutarate [cytosol] + H+ [cytosol]. 2-oxoglutarate reversible transport via symport (periplasm), encoded by F933_RS07605.
- L-Alanine [periplasm] + H+ [periplasm] → L-Alanine [cytosol] + H+ [cytosol]. L-alanine transport in via proton symport (periplasm), encoded by F933_RS09495.
- Arsenite [cytosol] + Sodium [periplasm] → Sodium [cytosol] + Arsenite [periplasm]. Arsenite transporter via sodium antiport (periplasm), encoded by arsB.
- L-Aspartate [periplasm] + 2 H+ [periplasm] → L-Aspartate [cytosol] + 2 H+ [cytosol]. Aspartate transport via proton symport (2 H) (periplasm), encoded by F933_RS10910.
- L-Aspartate [periplasm] + H+ [periplasm] → L-Aspartate [cytosol] + H+ [cytosol]. L-aspartate transport in via proton symport (periplasm), encoded by F933_RS16125.
- Beta-Alanine [periplasm] + H+ [periplasm] → Beta-Alanine [cytosol] + H+ [cytosol]. Beta-alanine transport in via proton symport (periplasm), encoded by F933_RS09495.
- ATP [cytosol] + H2O [cytosol] + Butanesulfonate [periplasm] → ADP [cytosol] + Butanesulfonate [cytosol] + H+ [cytosol] + Phosphate [cytosol]. Butanesulfonate transport via ABC system (periplasm), encoded by (tauC and F933_RS00265 and WP_005057329.1) or (F933_RS09160 and ssuC and F933_RS09175).
- H+ [periplasm] + Benzyl alcohol [periplasm] → H+ [cytosol] + Benzyl alcohol [cytosol]. Benzyl alcohol transport in via proton symport (periplasm), no gene assigned.
- H+ [periplasm] + Benzoate [periplasm] → H+ [cytosol] + Benzoate [cytosol]. Benzoate transport in via proton symport (periplasm), encoded by F933_RS04815 or F933_RS10910.
- ATP [cytosol] + H2O [cytosol] + Calcium [periplasm] → ADP [cytosol] + Calcium [cytosol] + H+ [cytosol] + Phosphate [cytosol]. Calcium transport via ABC system (periplasm) (EC 3.6.3.8), no gene assigned.
- Choline [periplasm] + H+ [periplasm] → Choline [cytosol] + H+ [cytosol]. Choline transport via proton symport (periplasm), encoded by F933_RS01415 or F933_RS09845.
- Phosphoenolpyruvate [cytosol] + N,N'-diacetylchitobiose [periplasm] → Diacetylchitobiose-6-phosphate [cytosol] + Pyruvate [cytosol]. Chitobiose transport via PEP:Pyr PTS (periplasm), encoded by ptsP.
- Citrate [periplasm] + H+ [periplasm] → Citrate [cytosol] + H+ [cytosol]. CITt kt, encoded by F933_RS12715.
- CO2 [periplasm] ⇌ CO2 [cytosol]. CO2 transporter via diffusion (periplasm), spontaneous (no gene).
- ATP [cytosol] + H2O [cytosol] + Chromate [periplasm] → ADP [cytosol] + H+ [cytosol] + Phosphate [cytosol] + Chromate [cytosol]. Chromate transport via ABC system (periplasm), encoded by F933_RS07490 and cysT and cysW and F933_RS15025.
- Cytosine [periplasm] + H+ [periplasm] → Cytosine [cytosol] + H+ [cytosol]. Cytosine transport in via proton symport (periplasm), no gene assigned.
- L-Cysteine [cytosol] → L-Cysteine [periplasm]. L-cysteine export via facilitated transport, encoded by F933_RS01145 or F933_RS06590.
- D-Alanine [periplasm] + H+ [periplasm] → D-Alanine [cytosol] + H+ [cytosol]. D-alanine transport in via proton symport (periplasm), encoded by F933_RS09495.
- H+ [periplasm] + D-Lactate [periplasm] ⇌ H+ [cytosol] + D-Lactate [cytosol]. D-lactate transport via proton symport (periplasm), no gene assigned.
- H+ [periplasm] + D-Serine [periplasm] → H+ [cytosol] + D-Serine [cytosol]. D-serine transport in via proton symport (periplasm), encoded by F933_RS09495.
- ATP [cytosol] + H2O [cytosol] + Ethanesulfonate [periplasm] → ADP [cytosol] + Ethanesulfonate [cytosol] + H+ [cytosol] + Phosphate [cytosol]. Ethanesulfonate transport via ABC system (periplasm), encoded by (tauC and F933_RS00265 and WP_005057329.1) or (F933_RS09160 and ssuC and F933_RS09175) or (F933_RS09160 and ssuC and F933_RS09180).
- Ethanol [periplasm] ⇌ Ethanol [cytosol]. Ethanol reversible transport via diffusion (periplasm), spontaneous (no gene).
- ATP [cytosol] + Coenzyme A [cytosol] + H+ [periplasm] + Isobutyrate [periplasm] → AMP [cytosol] + H+ [cytosol] + Diphosphate [cytosol] + Isobutyryl-CoA [cytosol]. Fatty-acid--CoA ligase (isobutanoate transport via vectoral Co-A coupling), no gene assigned.
- Formaldehyde [periplasm] ⇌ Formaldehyde [cytosol]. Formaldehyde transport via diffusion (periplasm), spontaneous (no gene).
- GTP [cytosol] + H2O [cytosol] + Fe3+ [periplasm] → Fe3+ [cytosol] + GDP [cytosol] + H+ [cytosol] + Phosphate [cytosol]. Iron (III) transport via ABC system (GTP) (periplasm), encoded by era.
- ATP [cytosol] + Enterochelin [cytosol] + H2O [cytosol] → ADP [cytosol] + H+ [cytosol] + Phosphate [cytosol] + Enterochelin [periplasm]. Enterochelin transport2 via ABC system periplasm, encoded by F933_RS02140.
- Formamide [cytosol] ⇌ Formamide [periplasm]. Formamide transport, no gene assigned.
- Fumarate [periplasm] + 2 H+ [periplasm] → Fumarate [cytosol] + 2 H+ [cytosol]. Fumarate transport via proton symport (2 H) (periplasm), encoded by F933_RS10910.
- ATP [cytosol] + H2O [cytosol] + Sn-Glycero-3-phosphocholine [periplasm] → ADP [cytosol] + Sn-Glycero-3-phosphocholine [cytosol] + H+ [cytosol] + Phosphate [cytosol]. Sn-glycerol-3-phosphocholine transport via ABC system (periplasm), no gene assigned.
- ATP [cytosol] + H2O [cytosol] + Sn-Glycero-3-phosphoethanolamine [periplasm] → ADP [cytosol] + Sn-Glycero-3-phosphoethanolamine [cytosol] + H+ [cytosol] + Phosphate [cytosol]. Sn-glycerol-3-phosphoethanolamine transport via ABC system (periplasm), no gene assigned.
- ATP [cytosol] + H2O [cytosol] + Glycerophosphoserine [periplasm] → ADP [cytosol] + Glycerophosphoserine [cytosol] + H+ [cytosol] + Phosphate [cytosol]. Sn-glycerol-3-phosphoserine transport via ABC system (periplasm), no gene assigned.
- D-Glucuronate [periplasm] + H+ [periplasm] ⇌ D-Glucuronate [cytosol] + H+ [cytosol]. D-glucuronate transport via proton symport, reversible (periplasm), no gene assigned.
- L-Glutamate [periplasm] + H+ [periplasm] ⇌ L-Glutamate [cytosol] + H+ [cytosol]. L-glutamate transport via proton symport, reversible (periplasm), encoded by F933_RS16125.
- L-Glutamate [periplasm] + Sodium [periplasm] → L-Glutamate [cytosol] + Sodium [cytosol]. Na+/glutamate symport (periplasm), encoded by gltS.
- D-Glyceraldehyde [periplasm] ⇌ D-Glyceraldehyde [cytosol]. Glyceraldehyde facilitated diffusion (periplasm), encoded by F933_RS10250.
- Glycine betaine [periplasm] + H+ [periplasm] → Glycine betaine [cytosol] + H+ [cytosol]. Glycine betaine transport via proton symport (periplasm), no gene assigned.
- ATP [cytosol] + H2O [cytosol] + Glycerol 2-phosphate [periplasm] → ADP [cytosol] + Glycerol 2-phosphate [cytosol] + H+ [cytosol] + Phosphate [cytosol]. Sn-Glycerol 2-phosphate transport via ABC system (periplasm), no gene assigned.
- (R)-Glycerate [periplasm] + H+ [periplasm] ⇌ (R)-Glycerate [cytosol] + H+ [cytosol]. D-glycerate transport via proton symport, reversible (periplasm), no gene assigned.
- Glycolate [periplasm] + Sodium [periplasm] → Glycolate [cytosol] + Sodium [cytosol]. Glycolate transport via sodium symport (periplasm), encoded by F933_RS09825.
- Glycerol [cytosol] ⇌ Glycerol [periplasm]. Glycerol transport via channel (periplasm), encoded by F933_RS10250 (can also be spontaneous).
- Glycine [periplasm] + H+ [periplasm] → Glycine [cytosol] + H+ [cytosol]. Glycine transport in via proton symport (periplasm), encoded by F933_RS09495.
- Guanine [periplasm] + H+ [periplasm] → Guanine [cytosol] + H+ [cytosol]. Guanine transport in via proton symport (periplasm), encoded by F933_RS12335.
- H2O [periplasm] ⇌ H2O [cytosol]. H2O transport via diffusion (periplasm), encoded by aqpZ (can also be spontaneous).
- Hydrogen sulfide [cytosol] → Hydrogen sulfide [periplasm]. H2s transport (periplasm), spontaneous (no gene).
- H+ [periplasm] + L-Histidine [periplasm] ⇌ H+ [cytosol] + L-Histidine [cytosol]. L-histidine reversible transport via proton symport (periplasm), encoded by F933_RS13190.
- L-Homoserine [cytosol] + H+ [periplasm] → H+ [cytosol] + L-Homoserine [periplasm]. L-homoserineserine efflux via proton symport, encoded by F933_RS09675 or F933_RS07215.
- H+ [periplasm] + Isocitrate [periplasm] ⇌ H+ [cytosol] + Isocitrate [cytosol]. ICITt kt, encoded by F933_RS12715.
- H+ [periplasm] + L-Isoleucine [periplasm] ⇌ H+ [cytosol] + L-Isoleucine [cytosol]. L-isoleucine reversible transport via proton symport (periplasm), encoded by brnQ.
- H+ [cytosol] + Indole [cytosol] → H+ [periplasm] + Indole [periplasm]. Indole transport via proton symport, irreversible (periplasm), encoded by F933_RS12905 or (adeJ and F933_RS12905) or (adeJ and F933_RS16170) or (F933_RS02135 and adeJ and F933_RS12905).
- ATP [cytosol] + H2O [cytosol] + Isethionic acid [periplasm] → ADP [cytosol] + H+ [cytosol] + Isethionic acid [cytosol] + Phosphate [cytosol]. Isethionate transport via ABC system (periplasm), encoded by (tauC and F933_RS00265 and WP_005057329.1) or (F933_RS09160 and ssuC and F933_RS09175) or (F933_RS09160 and ssuC and F933_RS09180).
- ATP [cytosol] + H2O [cytosol] + KDO(2)-lipid IV(A) [cytosol] → ADP [cytosol] + H+ [cytosol] + Phosphate [cytosol] + KDO(2)-lipid IV(A) [periplasm]. KDO(2)-lipid IV A transport via ABC system (periplasm), encoded by F933_RS10615 or F933_RS13410.
- L-alanine-L-glutamate [periplasm] + H+ [periplasm] → L-alanine-L-glutamate [cytosol] + H+ [cytosol]. L-alanyl-L-glutamate transport in via proton symport (periplasm), no gene assigned.
- Lactose [cytosol] + H+ [periplasm] → H+ [cytosol] + Lactose [periplasm]. Lactose transport via proton aniport (periplasm), encoded by F933_RS08660 or F933_RS09765.
- H+ [periplasm] + L-Leucine [periplasm] ⇌ H+ [cytosol] + L-Leucine [cytosol]. L-leucine reversible transport via proton symport (periplasm), encoded by brnQ.
- H+ [periplasm] + L-Lactate [periplasm] ⇌ H+ [cytosol] + L-Lactate [cytosol]. L-lactate reversible transport via proton symport (periplasm), no gene assigned.
- 2 H+ [periplasm] + D-Malate [periplasm] → 2 H+ [cytosol] + D-Malate [cytosol]. D-Malate transport via proton symport (2 H) (periplasm), encoded by F933_RS10910.
- 2 H+ [periplasm] + L-Malate [periplasm] → 2 H+ [cytosol] + L-Malate [cytosol]. Malate transport via proton symport (2 H) (periplasm), encoded by F933_RS10910.
- 2 Phosphate [cytosol] + D-Mannose 6-phosphate [periplasm] → D-Mannose 6-phosphate [cytosol] + 2 Phosphate [periplasm]. Mannose-6-phosphate transport via phosphate antiport (periplasm), no gene assigned.
- Melibiose [cytosol] + H+ [periplasm] → H+ [cytosol] + Melibiose [periplasm]. Melibiose transport in via antiport (periplasm), encoded by F933_RS08660 or F933_RS09765.
- Methanol [periplasm] ⇌ Methanol [cytosol]. Methanol reversible transport via diffusion (periplasm), spontaneous (no gene).
- ATP [cytosol] + H2O [cytosol] + L-Methionine [periplasm] → ADP [cytosol] + H+ [cytosol] + L-Methionine [cytosol] + Phosphate [cytosol]. L-methionine transport via ABC system (periplasm), encoded by (F933_RS14020 and F933_RS14745) or (F933_RS14020 and F933_RS14745 and F933_RS14010).
- H+ [periplasm] + S-Methyl-L-methionine [periplasm] → H+ [cytosol] + S-Methyl-L-methionine [cytosol]. S-methylmethionine permease (periplasm), encoded by F933_RS07515.
- ATP [cytosol] + H2O [cytosol] + Methanesulfonate [periplasm] → ADP [cytosol] + H+ [cytosol] + Methanesulfonate [cytosol] + Phosphate [cytosol]. Methanesulfonate transport via ABC system (periplasm), encoded by (tauC and F933_RS00265 and WP_005057329.1) or (F933_RS09160 and ssuC and F933_RS09175) or (F933_RS09160 and ssuC and F933_RS09180).
- Nicotinate [periplasm] → Nicotinate [cytosol]. Nicotinic acid uptake (periplasm), no gene assigned.
- NMN [periplasm] → NMN [cytosol]. NMN permease (periplasm), encoded by pnuC.
- H+ [periplasm] + Nitrate [periplasm] → H+ [cytosol] + Nitrate [cytosol]. Nitrate transport in via proton symport (periplasm), encoded by F933_RS15720.
- 2 H+ [periplasm] + Oxaloacetate [periplasm] → 2 H+ [cytosol] + Oxaloacetate [cytosol]. Oxaloacetate transport via proton symport 2 H  periplasm, encoded by F933_RS10910 or F933_RS07215.
- 2 H+ [periplasm] + Orotate [periplasm] → 2 H+ [cytosol] + Orotate [cytosol]. Orotate transport via proton symport (2 H) (periplasm), encoded by F933_RS10910.
- Formate [cytosol] + Oxalate [periplasm] ⇌ Oxalate [cytosol] + Formate [periplasm]. Oxalate:Formate antiporter (periplasm), no gene assigned.
- ATP [cytosol] + H2O [cytosol] + 1,2-didodecanoyl-sn-glycerol 3-phosphate [cytosol] → ADP [cytosol] + H+ [cytosol] + Phosphate [cytosol] + 1,2-didodecanoyl-sn-glycerol 3-phosphate [periplasm]. Phosphatidate transport via ABC system (n-C12:0, periplasm), encoded by F933_RS10615 or F933_RS13410.
- ATP [cytosol] + H2O [cytosol] + 1,2-ditetradecanoyl-sn-glycerol 3-phosphate [cytosol] → ADP [cytosol] + H+ [cytosol] + Phosphate [cytosol] + 1,2-ditetradecanoyl-sn-glycerol 3-phosphate [periplasm]. Phosphatidate transport via ABC system (n-C14:0, periplasm), encoded by F933_RS10615 or F933_RS13410.
- ATP [cytosol] + H2O [cytosol] + 1,2-ditetradec-7-enoyl-sn-glycerol 3-phosphate [cytosol] → ADP [cytosol] + H+ [cytosol] + Phosphate [cytosol] + 1,2-ditetradec-7-enoyl-sn-glycerol 3-phosphate [periplasm]. Phosphatidate transport via ABC system (n-C14:1, periplasm), encoded by F933_RS10615 or F933_RS13410.
- ATP [cytosol] + H2O [cytosol] + 1,2-dihexadecanoyl-sn-glycerol 3-phosphate [cytosol] → ADP [cytosol] + H+ [cytosol] + Phosphate [cytosol] + 1,2-dihexadecanoyl-sn-glycerol 3-phosphate [periplasm]. Phosphatidate transport via ABC system (n-C16:0, periplasm), encoded by F933_RS10615 or F933_RS13410.
- ATP [cytosol] + H2O [cytosol] + 1,2-dihexadec-9-enoyl-sn-glycerol 3-phosphate [cytosol] → ADP [cytosol] + H+ [cytosol] + Phosphate [cytosol] + 1,2-dihexadec-9-enoyl-sn-glycerol 3-phosphate [periplasm]. Phosphatidate transport via ABC system (n-C16:1, periplasm), encoded by F933_RS10615 or F933_RS13410.
- ATP [cytosol] + H2O [cytosol] + 1,2-dioctadecanoyl-sn-glycerol 3-phosphate [cytosol] → ADP [cytosol] + H+ [cytosol] + Phosphate [cytosol] + 1,2-dioctadecanoyl-sn-glycerol 3-phosphate [periplasm]. Phosphatidate transport via ABC system (n-C18:0, periplasm), encoded by F933_RS10615 or F933_RS13410.
- ATP [cytosol] + H2O [cytosol] + 1,2-dioctadec-11-enoyl-sn-glycerol 3-phosphate [cytosol] → ADP [cytosol] + H+ [cytosol] + Phosphate [cytosol] + 1,2-dioctadec-11-enoyl-sn-glycerol 3-phosphate [periplasm]. Phosphatidate transport via ABC system (n-C18:1, periplasm), encoded by F933_RS10615 or F933_RS13410.
- Sodium [periplasm] + Phenylacetic acid [periplasm] ⇌ Sodium [cytosol] + Phenylacetic acid [cytosol]. Phenylacetic acid transport via sodium symport MSF, encoded by F933_RS09825.
- ATP [cytosol] + H2O [cytosol] + Phosphatidylethanolamine (didodecanoyl, n-C12:0) [cytosol] → ADP [cytosol] + H+ [cytosol] + Phosphate [cytosol] + Phosphatidylethanolamine (didodecanoyl, n-C12:0) [periplasm]. Phosphatidylethanolamine transport via ABC system (n-C12:0, periplasm), encoded by msbA or F933_RS10615 or F933_RS13410.
- ATP [cytosol] + H2O [cytosol] + Phosphatidylethanolamine (ditetradecanoyl, n-C14:0) [cytosol] → ADP [cytosol] + H+ [cytosol] + Phosphate [cytosol] + Phosphatidylethanolamine (ditetradecanoyl, n-C14:0) [periplasm]. Phosphatidylethanolamine transport via ABC system (n-C14:0, periplasm), encoded by F933_RS10615 or F933_RS13410.
- ATP [cytosol] + H2O [cytosol] + Phosphatidylethanolamine (ditetradec-7-enoyl, n-C14:1) [cytosol] → ADP [cytosol] + H+ [cytosol] + Phosphate [cytosol] + Phosphatidylethanolamine (ditetradec-7-enoyl, n-C14:1) [periplasm]. Phosphatidylethanolamine transport via ABC system (n-C14:1, periplasm), encoded by F933_RS10615 or F933_RS13410.
- ATP [cytosol] + H2O [cytosol] + Phosphatidylethanolamine (dihexadecanoyl, n-C16:0) [cytosol] → ADP [cytosol] + H+ [cytosol] + Phosphate [cytosol] + Phosphatidylethanolamine (dihexadecanoyl, n-C16:0) [periplasm]. Phosphatidylethanolamine transport via ABC system (n-C16:0, periplasm), encoded by msbA or F933_RS10615 or F933_RS13410.
- ATP [cytosol] + H2O [cytosol] + Phosphatidylethanolamine (dihexadec-9enoyl, n-C16:1) [cytosol] → ADP [cytosol] + H+ [cytosol] + Phosphate [cytosol] + Phosphatidylethanolamine (dihexadec-9enoyl, n-C16:1) [periplasm]. Phosphatidylethanolamine transport via ABC system (n-C16:1, periplasm), encoded by msbA or F933_RS10615 or F933_RS13410.
- ATP [cytosol] + H2O [cytosol] + Phosphatidylethanolamine (dioctadecanoyl, n-C18:0) [cytosol] → ADP [cytosol] + H+ [cytosol] + Phosphate [cytosol] + Phosphatidylethanolamine (dioctadecanoyl, n-C18:0) [periplasm]. Phosphatidylethanolamine transport via ABC system (n-C18:0, periplasm), encoded by msbA or F933_RS10615 or F933_RS13410.
- ATP [cytosol] + H2O [cytosol] + Phosphatidylethanolamine (dioctadec-11-enoyl, n-C18:1) [cytosol] → ADP [cytosol] + H+ [cytosol] + Phosphate [cytosol] + Phosphatidylethanolamine (dioctadec-11-enoyl, n-C18:1) [periplasm]. Phosphatidylethanolamine transport via ABC system (n-C18:1, periplasm), encoded by msbA or F933_RS10615 or F933_RS13410.
- ATP [cytosol] + H2O [cytosol] + Phosphatidylglycerol (didodecanoyl, n-C12:0) [cytosol] → ADP [cytosol] + H+ [cytosol] + Phosphate [cytosol] + Phosphatidylglycerol (didodecanoyl, n-C12:0) [periplasm]. Phosphatidylglycerol transport via ABC system (n-C12:0, periplasm), encoded by F933_RS10615 or F933_RS13410.
- ATP [cytosol] + H2O [cytosol] + Phosphatidylglycerol (ditetradecanoyl, n-C14:0) [cytosol] → ADP [cytosol] + H+ [cytosol] + Phosphate [cytosol] + Phosphatidylglycerol (ditetradecanoyl, n-C14:0) [periplasm]. Phosphatidylglycerol transport via ABC system (n-C14:0, periplasm), encoded by F933_RS10615 or F933_RS13410.
- ATP [cytosol] + H2O [cytosol] + Phosphatidylglycerol (ditetradec-7-enoyl, n-C14:1) [cytosol] → ADP [cytosol] + H+ [cytosol] + Phosphate [cytosol] + Phosphatidylglycerol (ditetradec-7-enoyl, n-C14:1) [periplasm]. Phosphatidylglycerol transport via ABC system (n-C14:1, periplasm), encoded by F933_RS10615 or F933_RS13410.
- ATP [cytosol] + H2O [cytosol] + Phosphatidylglycerol (dihexadecanoyl, n-C16:0) [cytosol] → ADP [cytosol] + H+ [cytosol] + Phosphate [cytosol] + Phosphatidylglycerol (dihexadecanoyl, n-C16:0) [periplasm]. Phosphatidylglycerol transport via ABC system (n-C16:0, periplasm), encoded by F933_RS10615 or F933_RS13410.
- ATP [cytosol] + H2O [cytosol] + Phosphatidylglycerol (dihexadec-9-enoyl, n-C16:1) [cytosol] → ADP [cytosol] + H+ [cytosol] + Phosphate [cytosol] + Phosphatidylglycerol (dihexadec-9-enoyl, n-C16:1) [periplasm]. Phosphatidylglycerol transport via ABC system (n-C16:1, periplasm), encoded by F933_RS10615 or F933_RS13410.
- ATP [cytosol] + H2O [cytosol] + Phosphatidylglycerol (dioctadecanoyl, n-C18:0) [cytosol] → ADP [cytosol] + H+ [cytosol] + Phosphate [cytosol] + Phosphatidylglycerol (dioctadecanoyl, n-C18:0) [periplasm]. Phosphatidylglycerol transport via ABC system (n-C18:0, periplasm), encoded by F933_RS10615 or F933_RS13410.
- ATP [cytosol] + H2O [cytosol] + Phosphatidylglycerol (dioctadec-11-enoyl, n-C18:1) [cytosol] → ADP [cytosol] + H+ [cytosol] + Phosphate [cytosol] + Phosphatidylglycerol (dioctadec-11-enoyl, n-C18:1) [periplasm]. Phosphatidylglycerol transport via ABC system (n-C18:1, periplasm), encoded by F933_RS10615 or F933_RS13410.
- ATP [cytosol] + H2O [cytosol] + Phosphatidylglycerophosphate (didodecanoyl, n-C12:0) [cytosol] → ADP [cytosol] + H+ [cytosol] + Phosphate [cytosol] + Phosphatidylglycerophosphate (didodecanoyl, n-C12:0) [periplasm]. Phosphatidylglycerophosphate transport via ABC system (n-C12:0, periplasm), encoded by msbA or F933_RS10615 or F933_RS13410.
- ATP [cytosol] + H2O [cytosol] + Phosphatidylglycerophosphate (ditetradecanoyl, n-C14:0) [cytosol] → ADP [cytosol] + H+ [cytosol] + Phosphate [cytosol] + Phosphatidylglycerophosphate (ditetradecanoyl, n-C14:0) [periplasm]. Phosphatidylglycerophosphate transport via ABC system (n-C14:0, periplasm), encoded by F933_RS10615 or F933_RS13410.
- ATP [cytosol] + H2O [cytosol] + Phosphatidylglycerophosphate (ditetradec-7-enoyl, n-C14:1) [cytosol] → ADP [cytosol] + H+ [cytosol] + Phosphate [cytosol] + Phosphatidylglycerophosphate (ditetradec-7-enoyl, n-C14:1) [periplasm]. Phosphatidylglycerophosphate transport via ABC system (n-C14:1, periplasm), encoded by F933_RS10615 or F933_RS13410.
- ATP [cytosol] + H2O [cytosol] + Phosphatidylglycerophosphate (dihexadecanoyl, n-C16:0) [cytosol] → ADP [cytosol] + H+ [cytosol] + Phosphate [cytosol] + Phosphatidylglycerophosphate (dihexadecanoyl, n-C16:0) [periplasm]. Phosphatidylglycerophosphate transport via ABC system (n-C16:0, periplasm), encoded by msbA or F933_RS10615 or F933_RS13410.
- ATP [cytosol] + H2O [cytosol] + Phosphatidylglycerophosphate (dihexadec-9-enoyl, n-C16:1) [cytosol] → ADP [cytosol] + H+ [cytosol] + Phosphate [cytosol] + Phosphatidylglycerophosphate (dihexadec-9-enoyl, n-C16:1) [periplasm]. Phosphatidylglycerophosphate transport via ABC system (n-C16:1, periplasm), encoded by msbA or F933_RS10615 or F933_RS13410.
- ATP [cytosol] + H2O [cytosol] + Phosphatidylglycerophosphate (dioctadecanoyl, n-C18:0) [cytosol] → ADP [cytosol] + H+ [cytosol] + Phosphate [cytosol] + Phosphatidylglycerophosphate (dioctadecanoyl, n-C18:0) [periplasm]. Phosphatidylglycerophosphate transport via ABC system (n-C18:0, periplasm), encoded by msbA or F933_RS10615 or F933_RS13410.
- ATP [cytosol] + H2O [cytosol] + Phosphatidylglycerophosphate (dioctadec-11-enoyl, n-C18:1) [cytosol] → ADP [cytosol] + H+ [cytosol] + Phosphate [cytosol] + Phosphatidylglycerophosphate (dioctadec-11-enoyl, n-C18:1) [periplasm]. Phosphatidylglycerophosphate transport via ABC system (n-C18:1, periplasm), encoded by msbA or F933_RS10615 or F933_RS13410.
- H+ [periplasm] + L-Phenylalanine [periplasm] ⇌ H+ [cytosol] + L-Phenylalanine [cytosol]. L-phenylalanine reversible transport via proton symport (periplasm), encoded by yddG or F933_RS13190.
- Sodium [periplasm] + Propionate (n-C3:0) [periplasm] → Sodium [cytosol] + Propionate (n-C3:0) [cytosol]. Na+/Propionate symporter (periplasm), encoded by putP.
- H+ [periplasm] + 1-Propanol [periplasm] → H+ [cytosol] + 1-Propanol [cytosol]. Propanol transport in via proton symport (periplasm), no gene assigned.
- H+ [periplasm] + Phenylpropanoate [periplasm] ⇌ H+ [cytosol] + Phenylpropanoate [cytosol]. 3-phenylpropionate transport via proton symport, reversible (periplasm), encoded by WP_081400533.1.
- ATP [cytosol] + H2O [cytosol] + L-Prolinylglycine [periplasm] → ADP [cytosol] + H+ [cytosol] + Phosphate [cytosol] + L-Prolinylglycine [cytosol]. L-Prolinylglycine (Pro-Gly) transport via ABC system (periplasm), no gene assigned.
- H+ [periplasm] + L-Proline [periplasm] ⇌ H+ [cytosol] + L-Proline [cytosol]. L-proline reversible transport via proton symport (periplasm), encoded by F933_RS13755.
- Sodium [periplasm] + L-Proline [periplasm] → Sodium [cytosol] + L-Proline [cytosol]. Na+/Proline-L symporter (periplasm), encoded by putP.
- H+ [periplasm] + Putrescine [periplasm] → H+ [cytosol] + Putrescine [cytosol]. Putrescine transport in via proton symport, encoded by F933_RS12975.
- Pyridoxamine [periplasm] → Pyridoxamine [cytosol]. Pyridoxamine import, no gene assigned.
- Pyridoxine [periplasm] → Pyridoxine [cytosol]. Pyridoxine import, no gene assigned.
- ATP [cytosol] + H2O [cytosol] + Salmochelin-S4 [cytosol] → ADP [cytosol] + H+ [cytosol] + Phosphate [cytosol] + Salmochelin-S4 [periplasm]. Salmochelin S4 transport via ABC system periplasm, encoded by F933_RS02140.
- Sodium [periplasm] + L-Serine [periplasm] → Sodium [cytosol] + L-Serine [cytosol]. L-serine via sodium symport (periplasm), encoded by sstT.
- H+ [periplasm] + Shikimate [periplasm] → H+ [cytosol] + Shikimate [cytosol]. Shikimate transport in via proton symport (periplasm), encoded by F933_RS09535.
- ATP [cytosol] + H2O [cytosol] + Sulfite [periplasm] → ADP [cytosol] + H+ [cytosol] + Phosphate [cytosol] + Sulfite [cytosol]. Sulfite transport via ABC system (periplasm), encoded by F933_RS07490 and cysT and cysW and F933_RS15025.
- 2 H+ [periplasm] + Succinate [periplasm] → 2 H+ [cytosol] + Succinate [cytosol]. Succinate transport via proton symport (2 H) (periplasm), encoded by F933_RS10910.
- Phosphoenolpyruvate [cytosol] + Sucrose [periplasm] → Pyruvate [cytosol] + Sucrose 6-phosphate [cytosol]. Sucrose transport via PEP:Pyr  (periplasm), no gene assigned.
- ATP [cytosol] + H2O [cytosol] + Sulfoacetate [periplasm] → ADP [cytosol] + H+ [cytosol] + Phosphate [cytosol] + Sulfoacetate [cytosol]. Sulfoacetate transport via ABC system (periplasm), encoded by F933_RS09160 and ssuC and F933_RS09175.
- ATP [cytosol] + H2O [cytosol] + Taurine [periplasm] → ADP [cytosol] + H+ [cytosol] + Phosphate [cytosol] + Taurine [cytosol]. Taurine transport via ABC system (periplasm) (EC 3.6.3.36), encoded by (tauC and F933_RS00265 and WP_005057329.1) or (F933_RS09160 and ssuC and F933_RS09180).
- ATP [cytosol] + H2O [cytosol] + Thiamin [periplasm] → ADP [cytosol] + H+ [cytosol] + Phosphate [cytosol] + Thiamin [cytosol]. Thiamine transport via ABC system (periplasm), no gene assigned.
- Phosphoenolpyruvate [cytosol] + Trehalose [periplasm] → Pyruvate [cytosol] + Alpha,alpha'-Trehalose 6-phosphate [cytosol]. Trehalose transport via PEP:Pyr PTS (periplasm) (EC 2.7.1.69), no gene assigned.
- H+ [periplasm] + L-Tryptophan [periplasm] ⇌ H+ [cytosol] + L-Tryptophan [cytosol]. L-tryptophan reversible transport via proton symport (periplasm), encoded by yddG or F933_RS13190.
- H+ [periplasm] + L-Tyrosine [periplasm] ⇌ H+ [cytosol] + L-Tyrosine [cytosol]. L-tyrosine reversible transport via proton symport (periplasm), encoded by yddG or F933_RS13190.
- H+ [periplasm] + 4-Hydroxybenzoate [periplasm] ⇌ 4-Hydroxybenzoate [cytosol] + H+ [cytosol]. UHBZ1t LPAREN pp RPAREN, encoded by pcaK.
- H+ [periplasm] + Uracil [periplasm] → H+ [cytosol] + Uracil [cytosol]. Uracil transport in via proton symport (periplasm), encoded by F933_RS08705.
- Urea [periplasm] ⇌ Urea [cytosol]. Urea transport via facilitate diffusion (periplasm), encoded by F933_RS10250.
- H+ [periplasm] + L-Valine [periplasm] ⇌ H+ [cytosol] + L-Valine [cytosol]. L-valine reversible transport via proton symport (periplasm), encoded by brnQ.
- H+ [periplasm] + Xanthine [periplasm] → H+ [cytosol] + Xanthine [cytosol]. Xanthine transport in via proton symport (periplasm), encoded by F933_RS12335.
- H+ [periplasm] + Xanthosine [periplasm] ⇌ H+ [cytosol] + Xanthosine [cytosol]. Xanthosine transport via proton symport (periplasm), no gene assigned.
- L-Arabinose [periplasm] + H+ [periplasm] ⇌ L-Arabinose [cytosol] + H+ [cytosol]. L-arabinose transport via proton symport (periplasm), no gene assigned.
- L-Arabinose [cytosol] + H+ [periplasm] → H+ [cytosol] + L-Arabinose [periplasm]. L-arabinose transport via proton antiport (periplasm), encoded by F933_RS08660 or F933_RS09765.
- Ornithine [cytosol] + L-Arginine [periplasm] ⇌ L-Arginine [cytosol] + Ornithine [periplasm]. Arginine/ornithine antiporter (periplasm), encoded by F933_RS12730.
- L-Arginine [cytosol] + H+ [periplasm] → H+ [cytosol] + L-Arginine [periplasm]. L-arginine transport out via proton antiport (cytoplasm to periplasm), encoded by F933_RS01890.
- H+ [periplasm] + Arsenate [periplasm] ⇌ Arsenate [cytosol] + H+ [cytosol]. Arsenate reversible transport via symport (periplasm), no gene assigned.
- Arsenate [cytosol] + Sodium [periplasm] → Sodium [cytosol] + Arsenate [periplasm]. Arsenate transporter via sodium antiport (periplasm), encoded by arsB.
- Cadmium [cytosol] + H+ [periplasm] + Potassium [periplasm] → H+ [cytosol] + Potassium [cytosol] + Cadmium [periplasm]. Cadmium (Cd+2) transport out via proton antiport (periplasm), encoded by F933_RS07545 and F933_RS02520 and F933_RS02530 and F933_RS07555.
- Potassium [cytosol] + Ammonium [periplasm] → Ammonium [cytosol] + Potassium [periplasm]. Ammonium transport out via K+ antiport (periplasm), encoded by F933_RS12845.
- Co2+ [cytosol] + H+ [periplasm] + Potassium [periplasm] → H+ [cytosol] + Potassium [cytosol] + Co2+ [periplasm]. Cobalt transport out via proton antiporter (periplasm), encoded by F933_RS07545 and F933_RS02520 and F933_RS02530 and F933_RS07555.
- Fe2+ [cytosol] + H+ [periplasm] + Potassium [periplasm] → H+ [cytosol] + Potassium [cytosol] + Fe2+ [periplasm]. Iron(II) transport out via antiport (periplasm), encoded by F933_RS07545 and F933_RS02520 and F933_RS02530 and F933_RS07555.
- GTP [cytosol] + H2O [cytosol] + Fe2+ [periplasm] → Fe2+ [cytosol] + GDP [cytosol] + H+ [cytosol] + Phosphate [cytosol]. Iron (II) transport via ABC system (GTP) (periplasm), encoded by era.
- Nickel [cytosol] + H+ [periplasm] + Potassium [periplasm] → H+ [cytosol] + Potassium [cytosol] + Nickel [periplasm]. Nickel transport out via antiport (periplasm), encoded by F933_RS07545 and F933_RS02520 and F933_RS02530 and F933_RS07555.
- Zinc [cytosol] + H+ [periplasm] + Potassium [periplasm] → H+ [cytosol] + Potassium [cytosol] + Zinc [periplasm]. Zinc transport out via antiport (periplasm), encoded by F933_RS07545 and F933_RS02520 and F933_RS02530 and F933_RS07555.
- H+ [periplasm] + D Arabinose [periplasm] → H+ [cytosol] + D Arabinose [cytosol]. D-arabinose transport via proton symport (periplasm), encoded by F933_RS10265.
- H+ [periplasm] + D Arabinose [cytosol] → H+ [cytosol] + D Arabinose [periplasm]. D-arabinose transport via proton antiport (periplasm), encoded by F933_RS09765.
- H+ [periplasm] + L-Lysine [periplasm] → H+ [cytosol] + L-Lysine [cytosol]. L-lysine transport in via proton symport (periplasm), encoded by F933_RS12325.
- L-Lysine [cytosol] + H+ [periplasm] → H+ [cytosol] + L-Lysine [periplasm]. L-lysine transport out via proton antiport (cytoplasm to periplasm), encoded by F933_RS01890 or F933_RS15660.
- L-Threonine [cytosol] + H+ [periplasm] → H+ [cytosol] + L-Threonine [periplasm]. L-threonine efflux transport via proton antiport (periplasm), encoded by F933_RS01200 or F933_RS02810 or F933_RS07215.
- Sodium [periplasm] + L-Threonine [periplasm] → Sodium [cytosol] + L-Threonine [cytosol]. L-threonine  via sodium symport (periplasm), encoded by sstT.

Genes: F933_RS10250, pcaK, F933_RS07605, hutC, F933_RS07945, F933_RS01145, F933_RS06590, F933_RS10910, F933_RS09825, F933_RS14410, F933_RS12335, F933_RS09495, F933_RS08660, F933_RS09765, F933_RS12730, F933_RS01890, arsB, F933_RS16125, tauC, F933_RS00265, WP_005057329.1, F933_RS09160, ssuC, F933_RS09175, F933_RS04815, F933_RS07545, F933_RS02520, F933_RS02530, F933_RS07555, F933_RS01415, F933_RS09845, ptsP, F933_RS12715, F933_RS07490, cysT, cysW, F933_RS15025, F933_RS10265, F933_RS09180, era, F933_RS02140, gltS, aqpZ, F933_RS13190, F933_RS09675, F933_RS07215, brnQ, F933_RS12905, adeJ, F933_RS16170, F933_RS02135, F933_RS10615, F933_RS13410, F933_RS12325, F933_RS15660, F933_RS14020, F933_RS14745, F933_RS14010, F933_RS07515, F933_RS12845, pnuC, F933_RS15720, msbA, yddG, putP, WP_081400533.1, F933_RS13755, F933_RS12975, sstT, F933_RS09535, F933_RS01200, F933_RS02810, F933_RS08705